Organism: Aquilegia oxysepala
Source: MapMan bin assignment (PLAZA 5.0)

Genes assigned to this bin (3):
- Aqoxy3G03508
- Aqoxy5G03195
- Aqoxy7G01840

MapMan bin: RNA processing > RNA 3'-end processing > snRNA maturation > DSP snRNA processing complex > component DSP1
Identifier: 16.3.2.1.1
Parent bin: RNA processing > RNA 3'-end processing > snRNA maturation > DSP snRNA processing complex
